DNA Damage Bypass

Organism: Sus scrofa
Source: Reactome R-SSC-73893; GO: translesion synthesis (GO:0019985)

Inferred computationally, by protein orthology, from the curated human pathway; names of forms and residue numbers follow that pathway's proteins.

Part of: DNA Repair
Sub-pathways:
- Recognition of DNA damage by PCNA-containing replication complex
- Translesion synthesis by Y family DNA polymerases bypasses lesions on DNA template

PMID: 12800216, 11595180, 19225445, 21605556, 25038291, 10925197

Participating genes (sub-pathways included) (47): CUL4A, CUL4B, DDB1, DTL, ISG15, MAD2L2, NPLOC4, PCLAF, PCNA, POLD1, POLD2, POLD3, POLD4, POLE, POLE2, POLE3, POLE4, POLH, POLI, POLK, RAD18, RBX1, RCHY1, REV1, REV3L, RFC1, RFC2, RFC3, RFC4, RFC5, RPA1, RPA2, RPA3, RPS27A, SPRTN, TRIM25, UBA52, UBA7, UBC, UBE2B, UBE2L6, UFD1, USP1, USP10, USP43, VCP, WDR48